A KEGG organism pathway
Organism: Onychostruthus taczanowskii (white-rumped snowfinch) (Eukaryotes > Animals > Birds > Passeriformes)
Projected from a reference pathway through KEGG orthologs, so not all of it need apply to this organism.

[Interactions and regulation (reference wiring, genes placed by orthology)]
* L-Noradrenaline activates ADRB1 and ADRB2.
* ADRB1 activates GNAS.
* GNAS activates ADCY1 group (ADCY1, ADCY2, ADCY5, ADCY6, ADCY7, ADCY8, ADCY9).
* ADCY1 group activates RAPGEF3/RAPGEF4.
* RAPGEF3/RAPGEF4 activates MAPK11 group (MAPK11, MAPK12, MAPK14, MAPK13).
* ADRB2 activates GNAS and GNAI3/GNAI2/121336317 [GNAI].
* GNAI3/GNAI2/121336317 [GNAI] activates MAPK1 and PIK3CG/PIK3R5/PIK3R6.
* PIK3CG/PIK3R5/PIK3R6 activates AKT1/AKT3.
* L-Adrenaline activates ADRB1 and ADRB2.
* Isoproterenol activates ADRB1 and ADRB2.
* KCNK2 binds POPDC1/POPDC2/POPDC3.
* 3',5'-Cyclic AMP activates PRKACB and POPDC1/POPDC2/POPDC3.
* PRKACB activates ATP1A1 group (ATP1A1, ATP1B4, ATP1B1, ATP1B3, ATP1B2, FXYD2, 121339036 [ATP1A]), SLC9A1, KCNQ1/KCNE1/121332940 [KCNQ1], ATP2B1 group (ATP2B1, ATP2B4, ATP2B2, 121338782 [ATP2B]), SLC8A3/SLC8A1/121335567 [SLC8A], SCN1B/SCN4B/121337971 [SCN5A], CACNA1C group (CACNA1C, CACNA1D, CACNA1F, CACNA1S, CACNB1, CACNB2, CACNB3, CACNB4, CACNA2D1, CACNA2D2, CACNA2D3, CACNA2D4, CACNG1, CACNG2, CACNG3, CACNG4, CACNG5, 121339953 [CACNG7]), RYR2, PLN, 121333725 [PPP1R1A] and CREB1 group (CREB1, ATF2, ATF4, CREB3L1, CREB3L2, CREB3L4, CREB3, CREB3L3, CREB5) by phosphorylation.
* PLN binds ATP2A3/ATP2A2.
* 121333725 [PPP1R1A] inhibits PPP1CC/PPP1CA/PPP1CB.
* PPP1CC/PPP1CA/PPP1CB activates PLN by dephosphorylation.
* PPP2CB group (PPP2CB, PPP2CA, PPP2R1A, PPP2R2B, PPP2R2C, PPP2R2D, PPP2R2A, PPP2R3C, PPP2R3A, PPP2R3B, PPP2R5A, PPP2R5C, PPP2R5E, PPP2R5D) inhibits CACNA1C group and RYR2 by dephosphorylation.
* Calcium cation activates CALM1 group (CALM1, CALM2, CALML4, 121334168 [CALM]) and RYR2.
* CALM1 group activates CAMK2D group (CAMK2D, CAMK2A, CAMK2G, CAMK2B).
* CAMK2D group activates SCN1B/SCN4B/121337971 [SCN5A], CACNA1C group and RYR2 by phosphorylation.
* PPP1CC/PPP1CA/PPP1CB inhibits CACNA1C group and RYR2 by dephosphorylation.
* Calcium cation binds TNNC1.
* TNNC1 binds TNNT2.
* TNNT2 dissociates from ACTC1.
* ACTC1 binds MYL2/MYL3/121347631 [MYL4].
* PPP2CB group inhibits 121333725 [PPP1R1A] by dephosphorylation.
* CREM inhibits BCL2 and CREB1 group.
* L-Noradrenaline activates ADRA1A/ADRA1B/ADRA1D.
* ADRA1A/ADRA1B/ADRA1D activates 121331663 [GNAQ].
* 121331663 [GNAQ] activates PLCB2/PLCB1/PLCB4.
* PLCB2/PLCB1/PLCB4 activates Diacylglycerol and D-myo-Inositol 1,4,5-trisphosphate.
* Diacylglycerol activates PRKCA.
* PRKCA activates 121333725 [PPP1R1A] by phosphorylation.
* PRKCA activates MAPK1.
* MAPK1 activates RPS6KA5.
* RPS6KA5 activates CREB1 group by phosphorylation.
* L-Adrenaline activates ADRA1A/ADRA1B/ADRA1D.
* AGT activates AGTR1/AGTR2.
* AGTR1/AGTR2 activates 121331663 [GNAQ].
* TPM1 group (TPM1, TPM2, TPM3, TPM4) binds ACTC1.
* Calcium cation activates PRKCA.

[Genes]
* FXYD2 (121340846): sodium/potassium-transporting ATPase subunit gamma [K01538]
* 121339036: sodium/potassium-transporting ATPase subunit alpha-2-like [K01539; EC 7.2.2.13]
* ATP1A1 (121339371): sodium/potassium-transporting ATPase subunit alpha-1 [K01539; EC 7.2.2.13]
* ATP1B4 (121331691): sodium/potassium-transporting ATPase subunit beta [K01540]
* ATP1B1 (121339364): sodium/potassium-transporting ATPase subunit beta [K01540]
* ATP1B3 (121341084): sodium/potassium-transporting ATPase subunit beta [K01540]
* ATP1B2 (121344831): sodium/potassium-transporting ATPase subunit beta [K01540]
* BCL2 (121348363): apoptosis regulator Bcl-2 [K02161]
* CALM1 (121332015): calmodulin-1 [K02183]
* 121334168: calmodulin, striated muscle [K02183]
* CALM2 (121340632): calmodulin-2 [K02183]
* CALML4 (121343488): calmodulin-like protein 4 isoform X1 [K02183]
* PRKCA (121338479): protein kinase C alpha type isoform X1 [K02677; EC 2.7.11.13]
* PPP2R1A (121339659): LOW QUALITY PROTEIN: serine/threonine-protein phosphatase 2A 65 kDa regulatory subunit A alpha isoform [K03456]
* ADRA1A (121346756): adrenergic receptor alpha-1A [K04135]
* ADRA1B (121332359): adrenergic receptor alpha-1B [K04136]
* ADRA1D (121334917): adrenergic receptor alpha-1D [K04137]
* ADRB1 (121341696): adrenergic receptor beta-1 [K04141]
* ADRB2 (121332254): adrenergic receptor beta-2 [K04142]
* AGTR1 (121341132): angiotensin II receptor type 1 [K04166]
* AGTR2 (121331786): angiotensin II receptor type 2 [K04167]
* PRKACB (121344945): cAMP-dependent protein kinase catalytic subunit beta isoform X1 [K04345; EC 2.7.11.11]
* RAPGEF4 (121335480): Rap guanine nucleotide exchange factor 4 [K04351]
* PPP2R2B (121332246): serine/threonine-protein phosphatase 2A 55 kDa regulatory subunit B beta isoform [K04354]
* PPP2R2C (121335043): protein phosphatase 2, regulatory subunit B, gamma [K04354]
* PPP2R2D (121341764): serine/threonine-protein phosphatase 2A 55 kDa regulatory subunit B delta isoform [K04354]
* PPP2R2A (121346744): serine/threonine-protein phosphatase 2A 55 kDa regulatory subunit B alpha isoform [K04354]
* MAPK1 (121339021): mitogen-activated protein kinase 1 [K04371; EC 2.7.11.24]
* ATF4 (121342294): cyclic AMP-dependent transcription factor ATF-4 [K04374]
* PPP2CB (121331979): serine/threonine-protein phosphatase 2A catalytic subunit beta isoform [K04382; EC 3.1.3.16]
* PPP2CA (121332297): serine/threonine-protein phosphatase 2A catalytic subunit alpha isoform [K04382; EC 3.1.3.16]
* MAPK11 (121336326): mitogen-activated protein kinase 11 [K04441; EC 2.7.11.24]
* MAPK12 (121336380): mitogen-activated protein kinase 12 isoform X1 [K04441; EC 2.7.11.24]
* MAPK14 (121348027): mitogen-activated protein kinase 14 isoform X1 [K04441; EC 2.7.11.24]
* MAPK13 (121348029): mitogen-activated protein kinase 13 [K04441; EC 2.7.11.24]
* RPS6KA5 (121342026): ribosomal protein S6 kinase alpha-5 isoform X1 [K04445; EC 2.7.11.1]
* ATF2 (121335296): cyclic AMP-dependent transcription factor ATF-2 isoform X1 [K04450]
* AKT1 (121332631): RAC-alpha serine/threonine-protein kinase isoform X1 [K04456; EC 2.7.11.1]
* AKT3 (121335752): RAC-gamma serine/threonine-protein kinase [K04456; EC 2.7.11.1]
* CAMK2D (121331964): calcium/calmodulin-dependent protein kinase type II subunit delta isoform X1 [K04515; EC 2.7.11.17]
* CAMK2A (121332419): calcium/calmodulin-dependent protein kinase type II subunit alpha [K04515; EC 2.7.11.17]
* CAMK2G (121336167): calcium/calmodulin-dependent protein kinase type II subunit gamma isoform X1 [K04515; EC 2.7.11.17]
* CAMK2B (121346729): calcium/calmodulin-dependent protein kinase type II subunit beta isoform X1 [K04515; EC 2.7.11.17]
* 121336317: guanine nucleotide-binding protein G(i) subunit alpha-1 [K04630]
* GNAI3 (121345552): guanine nucleotide-binding protein G(i) subunit alpha-3 [K04630]
* GNAI2 (121347268): guanine nucleotide-binding protein G(i) subunit alpha-2 [K04630]
* GNAS (121343081): guanine nucleotide-binding protein G(s) subunit alpha isoform X1 [K04632]
* 121331663: guanine nucleotide-binding protein G(q) subunit alpha [K04634]
* 121337971: voltage-gated sodium channel type V alpha [K04838]
* SCN1B (121343287): voltage-gated sodium channel type I beta [K04845]
* SCN4B (121340864): voltage-gated sodium channel type IV beta [K04848]
* CACNA1C (121332892): voltage-dependent L-type calcium channel subunit alpha-1C isoform X1 [K04850]
* CACNA1D (121347178): voltage-dependent L-type calcium channel subunit alpha-1D [K04851]
* CACNA1F (121339170): LOW QUALITY PROTEIN: voltage-dependent L-type calcium channel subunit alpha-1F [K04853]
* CACNA1S (121345503): voltage-dependent L-type calcium channel subunit alpha-1S isoform X1 [K04857]
* CACNA2D1 (121336290): voltage-dependent calcium channel subunit alpha-2/delta-1 isoform X1 [K04858]
* CACNA2D2 (121347336): voltage-dependent calcium channel subunit alpha-2/delta-2 isoform X1 [K04859]
* CACNA2D3 (121347256): voltage-dependent calcium channel subunit alpha-2/delta-3 [K04860]
* CACNA2D4 (121332806): voltage-dependent calcium channel subunit alpha-2/delta-4 [K04861]
* CACNB1 (121347543): voltage-dependent L-type calcium channel subunit beta-1 [K04862]
* CACNB2 (121337974): voltage-dependent L-type calcium channel subunit beta-2 isoform X1 [K04863]
* CACNB3 (121334254): voltage-dependent L-type calcium channel subunit beta-3 isoform X1 [K04864]
* CACNB4 (121337807): voltage-dependent L-type calcium channel subunit beta-4 isoform X1 [K04865]
* CACNG1 (121338489): voltage-dependent calcium channel gamma-1 subunit [K04866]
* CACNG2 (121342411): voltage-dependent calcium channel gamma-2 subunit [K04867]
* CACNG3 (121334558): voltage-dependent calcium channel gamma-3 subunit [K04868]
* CACNG4 (121338485): voltage-dependent calcium channel gamma-4 subunit [K04869]
* CACNG5 (121338488): voltage-dependent calcium channel gamma-5 subunit isoform X1 [K04870]
* 121339953: voltage-dependent calcium channel gamma-7 [K04872]
* KCNE1 (121334713): potassium voltage-gated channel Isk-related subfamily E member 1 [K04894]
* KCNK2 (121347796): potassium channel subfamily K member 2 [K04913]
* 121332940: potassium voltage-gated channel KQT-like subfamily member 1 [K04926]
* KCNQ1 (121341564): potassium voltage-gated channel KQT-like subfamily member 1 [K04926]
* RYR2 (121340786): ryanodine receptor 2 [K04962]
* SLC9A1 (121342704): sodium/hydrogen exchanger 1 [K05742]
* SLC8A3 (121333659): solute carrier family 8 (sodium/calcium exchanger) [K05849]
* 121335567: solute carrier family 8 (sodium/calcium exchanger) [K05849]
* SLC8A1 (121335831): solute carrier family 8 (sodium/calcium exchanger) [K05849]
* ATP2B1 (121338589): plasma membrane calcium-transporting ATPase 1 isoform X1 [K05850; EC 7.2.2.10]
* 121338782: plasma membrane calcium-transporting ATPase 3-like [K05850; EC 7.2.2.10]
* ATP2B4 (121345497): plasma membrane calcium-transporting ATPase 4 isoform X1 [K05850; EC 7.2.2.10]
* ATP2B2 (121348248): plasma membrane calcium-transporting ATPase 2 [K05850; EC 7.2.2.10]
* PLN (121346324): phospholamban [K05852]
* ATP2A3 (121333322): sarcoplasmic/endoplasmic reticulum calcium ATPase 3 isoform X1 [K05853; EC 7.2.2.10]
* ATP2A2 (121339020): sarcoplasmic/endoplasmic reticulum calcium ATPase 2 isoform X1 [K05853; EC 7.2.2.10]
* PLCB2 (121335711): 1-phosphatidylinositol 4,5-bisphosphate phosphodiesterase beta-2 isoform X1 [K05858; EC 3.1.4.11]
* PLCB1 (121342624): 1-phosphatidylinositol 4,5-bisphosphate phosphodiesterase beta-1 isoform X1 [K05858; EC 3.1.4.11]
* PLCB4 (121342633): 1-phosphatidylinositol 4,5-bisphosphate phosphodiesterase beta-4 isoform X1 [K05858; EC 3.1.4.11]
* TNNC1 (121347230): troponin C, slow skeletal and cardiac muscles [K05865]
* CREB1 (121335280): cyclic AMP-responsive element-binding protein 1 isoform X1 [K05870]
* PPP1CC (121338915): serine/threonine-protein phosphatase PP1-gamma catalytic subunit [K06269; EC 3.1.3.16]
* PPP1CA (121339690): serine/threonine-protein phosphatase PP1-alpha catalytic subunit [K06269; EC 3.1.3.16]
* PPP1CB (121340629): serine/threonine-protein phosphatase PP1-beta catalytic subunit [K06269; EC 3.1.3.16]
* RAPGEF3 (121333700): Rap guanine nucleotide exchange factor 3 [K08014]
* ADCY1 (121333301): adenylate cyclase type 1 [K08041; EC 4.6.1.1]
* ADCY2 (121339726): adenylate cyclase type 2 [K08042; EC 4.6.1.1]
* ADCY5 (121337991): adenylate cyclase type 5 [K08045; EC 4.6.1.1]
* ADCY6 (121334293): adenylate cyclase type 6 [K08046; EC 4.6.1.1]
* ADCY7 (121333986): adenylate cyclase type 7 isoform X1 [K08047; EC 4.6.1.1]
* ADCY8 (121337449): LOW QUALITY PROTEIN: adenylate cyclase type 8 [K08048; EC 4.6.1.1]
* ADCY9 (121338477): adenylate cyclase type 9 isoform X1 [K08049; EC 4.6.1.1]
* 121333725: translation initiation factor IF-2-like [K08050]
* CREB5 (121339559): cyclic AMP-responsive element-binding protein 5 isoform X1 [K09047]
* CREB3L1 (121332256): cyclic AMP-responsive element-binding protein 3-like protein 1 [K09048]
* CREB3L2 (121332777): cyclic AMP-responsive element-binding protein 3-like protein 2 isoform X1 [K09048]
* CREB3L4 (121335619): cyclic AMP-responsive element-binding protein 3-like protein 4 isoform X1 [K09048]
* CREB3 (121343903): cyclic AMP-responsive element-binding protein 3 [K09048]
* CREB3L3 (121346768): cyclic AMP-responsive element-binding protein 3-like protein 3 [K09048]
* CREM (121338110): cAMP-responsive element modulator isoform X1 [K09052]
* TPM3 (121332098): tropomyosin 3 [K09290]
* AGT (121346436): angiotensinogen [K09821]
* MYL2 (121338965): myosin regulatory light chain 2, ventricular/cardiac muscle isoform [K10351]
* TPM1 (121343324): tropomyosin alpha-1 chain isoform X1 [K10373]
* TPM2 (121343654): tropomyosin 2 [K10374]
* TPM4 (121347514): tropomyosin 4 [K10375]
* PPP2R3C (121331773): serine/threonine-protein phosphatase 2A regulatory subunit B'' subunit gamma isoform X1 [K11583]
* PPP2R3A (121342066): serine/threonine-protein phosphatase 2A regulatory subunit B'' subunit alpha isoform X1 [K11583]
* PPP2R3B (121345350): serine/threonine-protein phosphatase 2A regulatory subunit B'' subunit beta isoform X1 [K11583]
* PPP2R5A (121340633): serine/threonine-protein phosphatase 2A 56 kDa regulatory subunit alpha isoform [K11584]
* PPP2R5C (121341709): serine/threonine-protein phosphatase 2A 56 kDa regulatory subunit gamma isoform isoform X1 [K11584]
* PPP2R5E (121341876): serine/threonine-protein phosphatase 2A 56 kDa regulatory subunit epsilon isoform [K11584]
* PPP2R5D (121346393): serine/threonine-protein phosphatase 2A 56 kDa regulatory subunit delta isoform [K11584]
* TNNT2 (121345622): troponin T, cardiac muscle [K12045]
* ACTC1 (121331502): actin, alpha cardiac muscle 1 [K12314]
* MYL3 (121338172): myosin light chain 3 [K12749]
* 121347631: myosin light chain 4 [K12750]
* POPDC1 (121341437): blood vessel epicardial substance [K21108]
* PIK3CG (121336383): phosphatidylinositol 4,5-bisphosphate 3-kinase catalytic subunit gamma isoform [K21289; EC 2.7.1.153]
* PIK3R5 (121336235): phosphoinositide-3-kinase regulatory subunit 5/6 [K21290]
* PIK3R6 (121336239): phosphoinositide-3-kinase regulatory subunit 5/6 [K21290]
* POPDC2 (121339327): popeye domain-containing protein 2 [K26206]
* POPDC3 (121341439): popeye domain-containing protein 3 [K26207]

This pathway is Adrenergic signaling in cardiomyocytes - Onychostruthus taczanowskii (white-rumped snowfinch).
KEGG pathway otc04261
Class: Organismal Systems > Circulatory system

Cardiac myocytes express at least six subtypes of adrenergic receptor (AR) which include three subtypes of beta-AR (beta-1, beta-2, beta-3) and three subtypes of the alpha-1-AR (alpha-1A, alpha-1B, and alpha-1C). In the human heart the beta-1-AR is the pre- dominate receptor. Acute sympathetic stimulation of cardiac beta-1-ARs induces positive inotropic and chronotropic effects, the most effective mechanism to acutely increase output of the heart, by coupling to Gs, formation of cAMP by adenylyl cyclase (AC), and PKA- dependent phosphorylation of various target proteins (e.g., ryanodine receptor [RyR]; phospholamban [PLB], troponin I [TnI], and the L-type Ca2+ channel [LTCC]). Chronic beta-1-AR stimulation is detrimental and induces cardiomyocyte hypertrophy and apoptosis. beta-2-AR coupled to Gs exerts a proapoptotic action as well as beta-1-AR, while beta-2-AR coupled to Gi exerts an antiapoptotic action.
